Coenzyme metabolism > molybdenum cofactor biosynthesis
Sorghum bicolor, MapMan bin assignment (PLAZA 5.0)

Identifier: 7.1
Parent bin: Coenzyme metabolism
Child terms with annotated genes: Coenzyme metabolism > molybdenum cofactor biosynthesis > precursor Z biosynthesis (2); Coenzyme metabolism > molybdenum cofactor biosynthesis > molybdopterin biosynthesis (5); Coenzyme metabolism > molybdenum cofactor biosynthesis > molybdenum ion insertion (1); Coenzyme metabolism > molybdenum cofactor biosynthesis > modification (1)

Coenzyme metabolism > molybdenum cofactor biosynthesis > precursor Z biosynthesis (2):
LOC110434604, LOC8057474

Coenzyme metabolism > molybdenum cofactor biosynthesis > molybdopterin biosynthesis (5):
LOC8055961, LOC8072574, LOC8069953, LOC8071795, LOC8064290

Coenzyme metabolism > molybdenum cofactor biosynthesis > molybdenum ion insertion (1):
LOC8070273

Coenzyme metabolism > molybdenum cofactor biosynthesis > modification (1):
- LOC8061592 (molybdenum cofactor sulfurase)
